A KEGG organism pathway
Organism: Pseudomonas bijieensis (Prokaryotes > Bacteria > other Gammaproteobacteria > Pseudomonas)
The steps and any description are KEGG's general ones. This genome's genes are matched to them by orthology.

Interactions and regulation (reference wiring, genes placed by orthology):
* GN234_13205 [iscS]/GN234_27470 [iscS] activates GN234_06985 [TST]/GN234_15400 [TST]/GN234_20050 [TST].
* GN234_13205 [iscS]/GN234_27470 [iscS] activates tusA/GN234_11140 [tusA].
* GN234_24045 [moaD] binds GN234_23200 [moeB].
* GN234_24045 [moaD] activates moaE.
* GN234_13205 [iscS]/GN234_27470 [iscS] activates GN234_23200 [moeB].
* dsrH activates tusC.
* GN234_29190 [tusE] activates mnmA by binding.
* GN234_13205 [iscS]/GN234_27470 [iscS] activates thiI.

Genes:
* GN234_13205: IscS subfamily cysteine desulfurase [K04487; EC 2.8.1.7]
* GN234_27470: aminotransferase class V-fold PLP-dependent enzyme [K04487; EC 2.8.1.7]
* GN234_06985: sulfurtransferase [K01011; EC 2.8.1.1, 2.8.1.2]
* GN234_15400: sulfurtransferase [K01011; EC 2.8.1.1, 2.8.1.2]
* GN234_20050: sulfurtransferase [K01011; EC 2.8.1.1, 2.8.1.2]
* tusA (GN234_08850): sulfurtransferase TusA [K04085; EC 2.8.1.-]
* GN234_11140: sulfurtransferase TusA family protein [K04085; EC 2.8.1.-]
* dsrH (GN234_29195): sulfurtransferase complex subunit TusB [K07237]
* tusC (GN234_29200): sulfurtransferase complex subunit TusC [K07236]
* GN234_29190: TusE/DsrC/DsvC family sulfur relay protein [K11179; EC 2.8.1.-]
* mnmA (GN234_29095): tRNA 2-thiouridine(34) synthase MnmA [K00566; EC 2.8.1.13]
* moaE (GN234_24050): molybdopterin synthase catalytic subunit MoaE [K03635; EC 2.8.1.12]
* GN234_26925: radical SAM protein [K03639; EC 4.1.99.22]
* GN234_24045: molybdopterin synthase sulfur carrier subunit [K03636]
* GN234_23200: molybdopterin-synthase adenylyltransferase MoeB [K21029; EC 2.7.7.80]
* moaC (GN234_24040): cyclic pyranopterin monophosphate synthase MoaC [K03637; EC 4.6.1.17]
* moaB (GN234_04885): molybdenum cofactor biosynthesis protein B [K03638; EC 2.7.7.75]
* moaB (GN234_09475): molybdenum cofactor biosynthesis protein B [K03638; EC 2.7.7.75]
* thiI (GN234_16305): tRNA 4-thiouridine(8) synthase ThiI [K03151; EC 2.8.1.4]
* thiS (GN234_20105): sulfur carrier protein ThiS [K03154]

The pathway described above: Sulfur relay system - Pseudomonas bijieensis
KEGG pathway pbz04122
Class: Genetic Information Processing > Folding, sorting and degradation

Ubiquitin and ubiquitin-like proteins (Ubls) are signalling messengers that control many cellular functions, such as cell proliferation, apoptosis, and DNA repair. It is suggested that Ub-protein modification evolved from prokaryotic sulfurtransfer systems. Molybdenum cofactor (Moco) and thiamin are sulfur-containing cofactors whose biosynthesis includes a key sulfur transfer step that uses unique sulfur carrier proteins, MoaD and ThiS. Ubiquitin, MoaD, and ThiS are all structurally related proteins whose C-termini are activated through adenylation by homologous E1-like enzymes. s2T biosynthesis may share similar chemistry with Moco and thiamin synthesis. In Saccharomyces cerevisiae, Urm1 and Uba4 function as part of a ubl protein conjugation system, though they have sequence homology to bacterial sulfur-transfer enzymes and the ability to function in sulfur transfer.
